UDP-alpha-D-xylose biosynthesis in Parathermosynechococcus lividus PCC 6715

Class: Nucleotide-sugar biosynthesis. Proteins placed by automatic annotation (unreviewed entries).

Other members. Genes: BRW62_09670 (A0A2D2Q375)
